A KEGG organism pathway
Organism: Rickettsia sp. MEAM1 (Bemisia tabaci) (Prokaryotes > Bacteria > Alphaproteobacteria > Rickettsia)
Derived from the reference map by orthology, which does not show that the pathway is active here.
Only part of this genome's gene assignments is listed here.

## Reactions
- Cellobiose => D-Glucose. Cellobiose + H2O <=> 2 D-Glucose (R00306, EC 3.2.1.21). Catalysed by beta-glucosidase: BA173_02780.
- Cellodextrin => Cellobiose + D-Glucose. Cellodextrin + (n-2) H2O <=> (n-2) D-Glucose + Cellobiose (R02887, EC 3.2.1.21). Catalysed by beta-glucosidase: BA173_02780.
- beta-D-Glucoside => D-Glucose. beta-D-Glucoside + H2O <=> D-Glucose + ROH (R03527, EC 3.2.1.21). Catalysed by beta-glucosidase: BA173_02780.

The pathway described above: Starch and sucrose metabolism - Rickettsia sp. MEAM1 (Bemisia tabaci)
KEGG pathway ric00500
Class: Metabolism > Carbohydrate metabolism
